Type II secretion/Type IV pili in Pseudalgibacter alginicilyticus HZ22

Genome GCF_001310225.1 (Bacteroidota); 2 of 27 orthologous groups present.

- PilF, Type IV pilus assembly pilotin PilF, contains TPR repeats (COG3063): APS56_RS03970 (WP_054724985.1, 462 aa), APS56_RS08270 (WP_054727086.1, 321 aa), APS56_RS13510 (WP_054729314.1, 648 aa)
- PilJ, PilJ domain of type IV pilus chemoreceptor PilJ (COG6004): APS56_RS00915 (WP_054723909.1, 612 aa)
Not found in this genome: EpsS (COG6003), FimT (COG4970), GspC (COG3031), GspD (COG1450), GspE (COG2804), GspF (COG1459), GspL (COG4972), GspM (COG3166), GspN (COG6001), GspO (COG1989), GspO (COG2165), GspS (COG6002), ComE (COG4796), PulJ (COG4795), PilO (COG3167), FimV (COG3170), PilA (COG4969), PilE (COG4968), PilT (COG2805), PilV (COG4967), PilW (COG4966), PilX (COG4726), PilY1 (COG3419), PilX2 (COG6006), PilY2 (COG6005)
